One subsystem of Gut microbiome atlas model msp_0948, a genome-scale metabolic model of unclassified Prevotella (metagenomic species pangenome msp_0948): 12 reactions.
The model file names no subsystems; reactions are grouped by the subsystem or pathway that their identifiers have in BiGG, VMH, KEGG or MetaCyc, so a group may be only a fragment of its pathway.

reaction | equation | compartment | EC | gene rule | PMID
L-Arogenate hydro-lyase (decarboxylating) | H+ + Pretyrosine => H2O + CO2 + L-Phenylalanine | cytosol | 4.2.1.51, 4.2.1.91 | - | -
Phosphoenolpyruvate:D-erythrose-4-phosphate | H2O + Phosphoenolpyruvate + D-Erythrose4-phosphate => Phosphate + H+ + DAHP | cytosol | 2.5.1.54, 4.1.2.15 | - | -
2-Dehydro-3-deoxy-D-arabino-heptonate 7-phosphate phosphate-lyase | DAHP => Phosphate + H+ + 5-Dehydroquinate | cytosol | 4.2.3.4, 4.6.1.3 | - | -
3-Dehydroquinate hydro-lyase | 5-Dehydroquinate => H2O + 3-Dehydroshikimate | cytosol | 4.2.1.10 | - | -
Shikimate:NADP+ 5-oxidoreductase | NADP + Shikimate <=> NADPH + H+ + 3-Dehydroshikimate | cytosol | 1.1.1.25, 1.1.1.282 | - | -
ATP:shikimate 3-phosphotransferase | ATP + Shikimate => ADP + 3-phosphoshikimate | cytosol | 2.7.1.71 | - | -
Phosphoenolpyruvate:3-phosphoshikimate | Phosphoenolpyruvate + 3-phosphoshikimate <=> Phosphate + H+ + 5-O--1-Carboxyvinyl-3-phosphoshikimate | cytosol | 2.5.1.19 | - | -
5-O-(1-Carboxyvinyl)-3-phosphoshikimate phosphate-lyase | 5-O--1-Carboxyvinyl-3-phosphoshikimate => Phosphate + H+ + Chorismate | cytosol | 4.2.3.5 | - | -
Chorismate pyruvate-lyase (amino-accepting) | NH3 + Chorismate => H2O + Pyruvate + H+ + Anthranilate | cytosol | 4.1.3.27 | - | -
Chorismate pyruvate-lyase (amino-accepting) | L-Glutamine + Chorismate => Pyruvate + L-Glutamate + H+ + Anthranilate | cytosol | 4.1.3.27 | - | -
Chorismate pyruvatemutase | Chorismate => Prephenate | cytosol | 5.4.99.5 | - | -
Prephenate hydro-lyase (decarboxylating) | H+ + Prephenate => H2O + CO2 + Phenylpyruvate | cytosol | 4.2.1.51, 4.2.1.91 | - | -

Subsystem: Phenylalanine, tyrosine and tryptophan biosynthesis